Organism: Zea mays
Source: MapMan bin assignment (PLAZA 5.0)

Genes assigned to this bin (2):
- LOC100502100 (exocyst complex component SEC3A)
- LOC103652873 (exocyst complex component SEC3A)

MapMan bin: Vesicle trafficking > exocytic trafficking > Exocyst complex > component SEC3
Identifier: 22.5.1.2
Parent bin: Vesicle trafficking > exocytic trafficking > Exocyst complex
